Transport, Outer Membrane Porin in Mycoplasma meleagridis ATCC 25294
Subsystem of EMBL GEMs Mycoplasma meleagridis ATCC 25294, a genome-scale metabolic model of Mycoplasma meleagridis ATCC 25294. It holds 11 reactions.
The model file names no subsystems; reactions are grouped by the subsystem or pathway that their identifiers have in BiGG, VMH, KEGG or MetaCyc, so a group may be only a fragment of its pathway.

1. Iron (III) transport via diffusion (extracellular to periplasm) (FE3tex)
   Fe3+ [extracellular space] <=> Fe3+ [periplasm]

2. Glycerophoglycerol transport via diffusion (extracellular to periplasm) (G3PGtex)
   Glycerophosphoglycerol [extracellular space] <=> Glycerophosphoglycerol [periplasm]

3. D-galactose 1-phosphate transport via diffusion (extracellular to periplasm) (GAL1Ptex)
   Alpha-D-Galactose 1-phosphate [extracellular space] <=> Alpha-D-Galactose 1-phosphate [periplasm]

4. Glycerol transport via diffusion (extracellular to periplasm) (GLYCtex)
   Glycerol [extracellular space] <=> Glycerol [periplasm]

5. H2O transport via diffusion (extracellular to periplasm) (H2Otex)
   H2O [extracellular space] <=> H2O [periplasm]
   Genes: none (spontaneous)

6. L-isoleucine transport via diffusion (extracellular to periplasm) (ILEtex)
   L-Isoleucine [extracellular space] <=> L-Isoleucine [periplasm]

7. Magnesium (Mg+2) transport via diffusion (extracellular to periplasm) (MG2tex)
   Magnesium [extracellular space] <=> Magnesium [periplasm]

8. Ammonia transport via diffusion (extracellular to periplasm) (NH4tex)
   Ammonium [extracellular space] <=> Ammonium [periplasm]
   Genes: none (spontaneous)

9. L-Prolinylglycine transport via diffusion (extracellular to periplasm) (PROGLYtex)
   L-Prolinylglycine [extracellular space] <=> L-Prolinylglycine [periplasm]

10. Ribose transport via diffusion (extracellular to periplasm) (RIBtex)
   D-Ribose [extracellular space] <=> D-Ribose [periplasm]

11. UDPgalactose transport via diffusion (extracellular to periplasm) (UDPGALtex)
   UDPgalactose [extracellular space] <=> UDPgalactose [periplasm]